Pathway: Streptomycin biosynthesis - Paraburkholderia acidiphila
KEGG pathway pacp00521
Organism: Paraburkholderia acidiphila (Prokaryotes > Bacteria > Betaproteobacteria > Paraburkholderia)
Projected from a reference pathway through KEGG orthologs, so not all of it need apply to this organism.
Class: Metabolism > Biosynthesis of other secondary metabolites

dTDP-L-Rha biosynthesis, Glc-1P => dTDP-L-Rha (module M00793, complete in this genome)
(1) D-Glucose 1-phosphate => dTDP-glucose. dTTP + D-Glucose 1-phosphate <=> Diphosphate + dTDP-glucose (R02328, EC 2.7.7.24). Catalysed by glucose-1-phosphate thymidylyltransferase: rfbA (FAZ97_03195).
(2) dTDP-glucose => dTDP-4-oxo-6-deoxy-D-glucose. dTDP-glucose <=> dTDP-4-oxo-6-deoxy-D-glucose + H2O (R06513, EC 4.2.1.46). Catalysed by dTDP-glucose 4,6-dehydratase: rfbB (FAZ97_03190).
(3) dTDP-4-oxo-6-deoxy-D-glucose <=> dTDP-4-dehydro-beta-L-rhamnose (R06514, EC 5.1.3.13). Catalysed by dTDP-4-dehydrorhamnose 3,5-epimerase: rfbC (FAZ97_03200).
(4) dTDP-4-dehydro-beta-L-rhamnose => dTDP-L-rhamnose. dTDP-L-rhamnose + NADP+ <=> dTDP-4-dehydro-beta-L-rhamnose + NADPH + H+ (R02777, EC 1.1.1.133). Catalysed by dTDP-4-dehydrorhamnose reductase: rfbD (FAZ97_03205), FAZ97_09155.

Further reactions
D-Glucose 1-phosphate <=> D-Glucose 6-phosphate (R08639, EC 5.4.2.2). Catalysed by phosphomannomutase / phosphoglucomutase: FAZ97_03390.
1D-myo-Inositol 3-phosphate => myo-Inositol. 1D-myo-Inositol 3-phosphate + H2O <=> myo-Inositol + Orthophosphate (R01187, EC 3.1.3.25). Catalysed by myo-inositol-1(or 4)-monophosphatase: FAZ97_05975.
myo-Inositol => 2,4,6/3,5-Pentahydroxycyclohexanone. myo-Inositol + NAD+ <=> 2,4,6/3,5-Pentahydroxycyclohexanone + NADH + H+ (R01183, EC 1.1.1.18). Catalysed by myo-inositol 2-dehydrogenase / D-chiro-inositol 1-dehydrogenase: iolG (FAZ97_05025), FAZ97_05030, FAZ97_32915.
D-Glucose => D-Glucose 6-phosphate. ATP + D-Glucose <=> ADP + D-Glucose 6-phosphate (R00299, EC 2.7.1.2). Catalysed by glucokinase: FAZ97_10740.

Modules complete in this genome
dTDP-L-Rha biosynthesis, Glc-1P => dTDP-L-Rha (M00793)
